A KEGG organism pathway
Organism: Mycobacterium haemophilum (Prokaryotes > Bacteria > Actinomycetota > Mycobacterium)
Derived from the reference map by orthology, which does not show that the pathway is active here.

[Reactions]
- 2-Oxo-3-hydroxy-4-phosphobutanoate <=> O-Phospho-4-hydroxy-L-threonine. O-Phospho-4-hydroxy-L-threonine + 2-Oxoglutarate <=> 2-Oxo-3-hydroxy-4-phosphobutanoate + L-Glutamate (R05085, EC 2.6.1.52). Catalysed by phosphoserine aminotransferase: B586_05930.
- Pyridoxine phosphate => Pyridoxal phosphate. Pyridoxine phosphate + Oxygen <=> Hydrogen peroxide + Pyridoxal phosphate (R00278, EC 1.4.3.5). Catalysed by pyridoxamine 5'-phosphate oxidase: B586_05955.
- D-Ribose 5-phosphate + D-Glyceraldehyde 3-phosphate + L-Glutamine => Pyridoxal phosphate. D-Ribose 5-phosphate + D-Glyceraldehyde 3-phosphate + L-Glutamine <=> Pyridoxal phosphate + L-Glutamate + 3 H2O + Orthophosphate (R10089, EC 4.3.3.6). Catalysed by pyridoxal 5'-phosphate synthase pdxS subunit: B586_13990; pyridoxal 5'-phosphate synthase pdxT subunit: B586_13980.
- O-Phospho-4-hydroxy-L-threonine => 4-Hydroxy-L-threonine. O-Phospho-4-hydroxy-L-threonine + H2O <=> 4-Hydroxy-L-threonine + Orthophosphate (R05086, EC 4.2.3.1). Catalysed by threonine synthase: B586_08095.
- Pyridoxine <=> Pyridoxal. Pyridoxine + NADP+ <=> Pyridoxal + NADPH + H+ (R01708, EC 1.1.1.65). Catalysed by pyridoxine 4-dehydrogenase: B586_14025.
- Pyridoxine <=> Pyridoxal. Pyridoxine + Oxygen <=> Pyridoxal + Hydrogen peroxide (R01711, EC 1.4.3.5). Catalysed by pyridoxamine 5'-phosphate oxidase: B586_05955.
- Pyridoxamine phosphate => Pyridoxal phosphate. Pyridoxamine phosphate + H2O + Oxygen <=> Pyridoxal phosphate + Ammonia + Hydrogen peroxide (R00277, EC 1.4.3.5). Catalysed by pyridoxamine 5'-phosphate oxidase: B586_05955.
- Pyridoxamine <=> Pyridoxal. Pyridoxamine + H2O + Oxygen <=> Pyridoxal + Ammonia + Hydrogen peroxide (R01710, EC 1.4.3.5). Catalysed by pyridoxamine 5'-phosphate oxidase: B586_05955.

[Compounds on the reference map, across all species]
Pyridoxal phosphate; L-Glutamine; D-Ribose 5-phosphate; D-Glyceraldehyde 3-phosphate; Succinate semialdehyde; Pyridoxal; Glycolaldehyde; D-Erythrose 4-phosphate; Pyridoxine; Pyridoxamine; Pyridoxine phosphate; Pyridoxamine phosphate; 4-Pyridoxate; 4-Pyridoxolactone; 2-(Acetamidomethylene)succinate; 3-Hydroxy-2-methylpyridine-5-carboxylate; 4-Phospho-D-erythronate; 2-(Hydroxymethyl)-4-oxobutanoate; 3-Hydroxy-2-methylpyridine-4,5-dicarboxylate; 2-(Hydroxymethyl)-3-(acetamidomethylene)succinate; 3-Hydroxy-4-hydroxymethyl-2-methylpyridine-5-carboxylate; 2-Methyl-3-hydroxy-5-formylpyridine-4-carboxylate; Isopyridoxal; 5-Pyridoxolactone; 2-Oxo-3-hydroxy-4-phosphobutanoate; O-Phospho-4-hydroxy-L-threonine; 4-Hydroxy-L-threonine; 2-Amino-3-oxo-4-phosphonooxybutyrate; 3-Amino-2-oxopropyl phosphate

This pathway is Vitamin B6 metabolism - Mycobacterium haemophilum.
KEGG pathway mhad00750
Class: Metabolism > Metabolism of cofactors and vitamins

[Modules complete in this genome]
- Pyridoxal phosphate biosynthesis, R5P + glyceraldehyde-3P + glutamine => pyridoxal-P (M00916)

[Related pathways]
- Glycolysis / Gluconeogenesis; Pentose phosphate pathway; Glyoxylate and dicarboxylate metabolism; Butanoate metabolism; Thiamine metabolism
